Asparagine biosynthesis in Paradevosia shaoguanensis J5-3

Genome GCF_016801025.1 (Alphaproteobacteria); 1 of 2 orthologous groups present.

- AsnB, Asparagine synthetase B (glutamine-hydrolyzing) (COG0367; EC 6.3.5.4): JNE37_RS07760 (WP_203065863.1, 611 aa), JNE37_RS07785 (WP_203065866.1, 654 aa)
Not found in this genome: AsnA (COG2502)
